Organism: Bondarzewia mesenterica. Proteins placed by automatic annotation (unreviewed entries).

Sub-pathway: L-homoserine from L-aspartate
Step 2 of 3: aspartate-semialdehyde dehydrogenase (EC 1.2.1.11). Genes: EW146_g2591 (A0A4S4M1Q1)
  L-aspartate 4-semialdehyde + phosphate + NADP(+) = 4-phospho-L-aspartate + NADPH + H(+) [RHEA:24284]
Step 3 of 3: homoserine dehydrogenase (EC 1.1.1.3). Genes: EW146_g7413 (A0A4S4LMQ9)
  L-homoserine + NADP(+) = L-aspartate 4-semialdehyde + NADPH + H(+) [RHEA:15761]

Not placed at a step:
Other members. Genes: EW146_g9424 (A0A4S4L6W9)

Pathway: L-methionine biosynthesis via de novo pathway (amino-acid biosynthesis) in Bondarzewia mesenterica.
